# MAPK signaling pathway - Astyanax mexicanus (Mexican tetra) (part 1 of 2)
KEGG pathway amex04010
Organism: Astyanax mexicanus (Mexican tetra) (Eukaryotes > Animals > Fishes > Characiformes)
The steps and any description are KEGG's general ones. This genome's genes are matched to them by orthology.
Class: Environmental Information Processing > Signal transduction

The mitogen-activated protein kinase (MAPK) cascade is a highly conserved module that is involved in various cellular functions, including cell proliferation, differentiation and migration. Mammals express at least four distinctly regulated groups of MAPKs, extracellular signal-related kinases (ERK)-1/2, Jun amino-terminal kinases (JNK1/2/3), p38 proteins (p38alpha/beta/gamma/delta) and ERK5, that are activated by specific MAPKKs: MEK1/2 for ERK1/2, MKK3/6 for the p38, MKK4/7 (JNKK1/2) for the JNKs, and MEK5 for ERK5. Each MAPKK, however, can be activated by more than one MAPKKK, increasing the complexity and diversity of MAPK signalling. Presumably each MAPKKK confers responsiveness to distinct stimuli. For example, activation of ERK1/2 by growth factors depends on the MAPKKK c-Raf, but other MAPKKKs may activate ERK1/2 in response to pro-inflammatory stimuli.

Interactions and regulation (reference wiring, genes placed by orthology):
* 3',5'-Cyclic AMP activates rapgef2b/rapgef2a and prkacab group (prkacab, prkacaa, prkacba, prkacbb).
* rapgef2b/rapgef2a activates hrasa group (hrasa, hrasb, kras, nras, rras2, rras, mrasa, mrasb, zgc:55558).
* hrasa group activates braf, raf1a/raf1b and araf.
* hrasa group is linked to map3k1 (relation type not given).
* araf activates map2k1 and map2k2b/map2k2a by phosphorylation.
* map2k2b/map2k2a phosphorylates mapk3/mapk1.
* mapk3/mapk1 binds lamtor3.
* mapk3/mapk1 phosphorylates maptb/mapta, stmn1b/stmn1a, pla2g4f.1/pla2g4ab/pla2g4aa, mknk1/mknk2a/mknk2b, rps6ka3b group (rps6ka3b, rps6ka3a, rps6ka1, rps6ka2, rps6kal), elk1, elk4 and the complex of myca/mycb + max/103037189 [MAX].
* lamtor3 binds map2k1 and map2k2b/map2k2a.
* map2k1 phosphorylates mapk3/mapk1.
* rps6ka3b group phosphorylates atf4a.
* mknk1/mknk2a/mknk2b phosphorylates atf4a.
* raf1a/raf1b phosphorylates map2k1 and map2k2b/map2k2a.
* braf phosphorylates map2k1 and map2k2b/map2k2a.
* map3k1 phosphorylates chuk/ikbkb/ikbkg, map2k4b/map2k4a, map2k1 and map2k2b/map2k2a.
* chuk/ikbkb/ikbkg acts indirectly on nfkb1 group (nfkb1, nfkb2, rela, relb).
* map2k4b/map2k4a binds mapk8ip3, crk/crkl/103038949 [CRK], flna and arrb2a/arrb1/arrb2b.
* map2k4b/map2k4a phosphorylates mapk8a group (mapk8a, mapk9, mapk8b, mapk10).
* mapk8ip3 binds map3k1.
* mapk8a group binds mapk8ip3 and crk/crkl/103038949 [CRK].
* mapk8a group phosphorylates june group (june, jun, fosaa, fosab, fosl1b, si:ch211-153j24.3), jund, elk1 and tp53/103037427 [TP53].
* mapk8a group inhibits nfatc1/103045210 [NFATC1] and nfatc3a/nfatc3b by phosphorylation.
* prkacab group phosphorylates rap1ab/rap1aa/rap1b.
* rap1ab/rap1aa/rap1b activates braf.
* Diacylglycerol activates prkcaa group (prkcaa, prkcab, prkcbb, prkcba, prkcg) and prkacab group.
* prkcaa group phosphorylates hrasa group and raf1a/raf1b.
* cacna1aa group (cacna1aa, cacna1ab, cacna1ba, cacna1bb, cacna1c, cacna1db, cacna1da, cacna1eb, cacna1ea, cacna1fb, cacna1fa, cacna1g, cacna1ha, cacna1ia, cacna1sb, cacna1sa, cacna2d1a, cacna2d2a, cacna2d3a, cacna2d3, cacna2d4a, cacna2d4b, cacnb1, cacnb2b, cacnb2a, cacnb3a, cacnb3b, cacnb4a, cacnb4b, cacng1b, cacng1a, cacng2a, cacng3a, cacng3b, cacng4b, cacng4a, cacng5a, cacng5b, cacng6a, cacng6b, cacng7a, cacng7b, cacng8a, cacng8b, 103032203 [CACNA1I], 103044147 [CACNA2D1], 103030690 [CACNA2D2], 103039925 [CACNG2]) is linked to rasgrf1/rasgrf2b/rasgrf2a and rasgrp4 group (rasgrp4, rasgrp2, rasgrp3, 103043117 [RASGRP1], 103046990 [RASGRP2]) via Calcium cation.
* rasgrp4 group activates hrasa group.
* rasgrf1/rasgrf2b/rasgrf2a activates hrasa group.
* tgfa group (tgfa, fgf1a, fgf1b, fgf2, fgf16, fgf17, fgf22, fgf9, fgf18a, fgf20a, fgf20b, fgf3, fgf7, fgf18b, fgf8a, fgf6a, fgf4, fgf10b, fgf24, fgf8b, fgf10a, fgf6b, fgf19, fgf21, fgf23, ngfa, ngfb, bdnf, ntf3, insb, ins, igf1, igf2b, igf3, igf2a, pdgfab, pdgfbb, pdgfba, pdgfc, pdgfd, csf1a, kitlga, kitlgb, vegfab, vegfaa, pgfa, pgfb, vegfd, vegfc, hgfb, hgfa, angpt1, angpt2b, angpt2a, efna1b, efna5a, efna3b, efna5b, efna3a, efna1a, efna2a, gdnfb, gdnfa, nrtn, 111191504 [FGF21], 103030564 [FGF23], 103041971 [INS], 103022197 [PDGFA], si:dkey-246i14.3, 103036428 [EFNA], 103038185 [NRTN], 103026692 [ARTN], 103034300 [ARTN], 103025839 [PSPN]) activates egfra group (egfra, erbb2, erbb3a, erbb3b, fgfr1a, fgfr2, fgfr3, fgfr4, ngfrb, nradd, ngfra, ntrk1, ntrk2a, ntrk2b, insrb, insra, igf1ra, igf1rb, pdgfra, pdgfrb, csf1ra, csf1rb, kita, kitb, flt3, flt1, kdrl, flt4, kdr, met, tek, epha2b, epha2a, ret, 103032492 [EGFR], 103029321 [ERBB4], 103033543 [ERBB4], 103038099 [ERBB4], 125785888 [ERBB4], 125785907 [ERBB4], 103022888 [FGFR1]).
* gna12a group (gna12a, gng12b, gng12a, 111191037 [GNG12]) activates rasa2.
* rasa2 inhibits hrasa group.
* sos1/sos2 binds grb2a/grb2b.
* sos1/sos2 activates hrasa group.
* grb2a/grb2b binds egfra group.
* nf1a/nf1b inhibits hrasa group.
* rasa1a inhibits hrasa group.
* ptprr group (ptprr, ptpn5, dusp3a, dusp3b, 125784446 [DUSP3]) inhibits mapk3/mapk1 by dephosphorylation.
* dusp1 group (dusp1, dusp7, dusp16, dusp8a, dusp4, dusp5, dusp2, dusp8b, dusp6, dusp10, si:ch211-195b15.8) inhibits mapk3/mapk1 by dephosphorylation.
* hsp70.3 group (hsp70.3, hspa8, hspa1b, hsc70, hspa8b, hsp70.1) inhibits mapk8a group.
* ppp3ca group (ppp3ca, ppp3cca, ppp3cb, ppp3ccb, ppp3r1a, ppp3r1b, 103021658 [PPP3C]) dephosphorylates nfatc1/103045210 [NFATC1] and nfatc3a/nfatc3b.
* The complex of srfa/srfb + elk4 + elk1 induces expression of fosaa group (fosaa, fosab, fosl1b, si:ch211-153j24.3).
* srfa/srfb binds elk1 and elk4.
* rac1a group (rac1a, rac1b, cdc42l2, cdc42, cdc42l, rac2, rac3a, rac3b, 103023232 [RAC1], 111194918 [RAC1], 103039613 [CDC42]) activates map3k1 and pak1/pak2b/pak2a.
* pak1/pak2b/pak2a phosphorylates map3k2/map3k3/map3k22.
* map4k4/103041713 [MAP4K4] phosphorylates map3k1.
* map4k3b/map4k3a phosphorylates map3k1.
* map3k10/map3k21 phosphorylates map2k7.
* map2k7 binds mapk8ip3.
* map2k7 phosphorylates mapk8a group.
* map3k8 phosphorylates map3k14a/map3k14b, chuk/ikbkb/ikbkg, map2k1 and map2k2b/map2k2a.
* map3k14a/map3k14b acts indirectly on nfkb1 group.
* map3k14a/map3k14b phosphorylates chuk/ikbkb/ikbkg.
* ppm1na group (ppm1na, ppm1aa, ppm1ab, ppm1nb) inhibits map2k6, map2k7 and map2k4b/map2k4a by dephosphorylation.
* map2k6 phosphorylates mapk14b group (mapk14b, mapk11, mapk12b, mapk12a, mapk13, mapk14a, zgc:171775).
* mapk14b group phosphorylates atf2, elk1, tp53/103037427 [TP53], elk4, ddit3, max/103037189 [MAX], mef2cb/mef2ca, mapkapk5, mapkapk2b/mapkapk2a/mapkapk3, rps6ka5/rps6ka4 and cdc25b.
* rps6ka5/rps6ka4 phosphorylates atf4a.
* mapkapk2b/mapkapk2a/mapkapk3 phosphorylates hspb15/hspb1/103047689 [HSPB1] and atf4a.
* mapkapk5 phosphorylates hspb15/hspb1/103047689 [HSPB1].
* mapk8ip1b/mapk8ip1a/mapk8ip2 binds mapk8a group, map2k7 and 103031091 [MAP3K11].
* 103031091 [MAP3K11] binds mapk8ip3.
* 103031091 [MAP3K11] phosphorylates map2k7.
* dusp7 group (dusp7, dusp16, dusp8a, dusp4, dusp5, dusp2, dusp8b, dusp10, si:ch211-195b15.8) inhibits mapk8a group and mapk14b group by dephosphorylation.
* mecom inhibits mapk8a group.
* 103026214 [IL1B]/111194997 [IL1B] activates il1rl2/103036820 [IL1R1]/103022553 [IL1RAP].
* il1rl2/103036820 [IL1R1]/103022553 [IL1RAP] activates myd88.
* myd88 activates irak1/irak4.
* irak1/irak4 indirectly activates traf6.
* traf6 binds tab1.
* tab1 activates map3k7.
* map3k7 phosphorylates map3k14a/map3k14b, chuk/ikbkb/ikbkg, map2k6 and nlk1/nlk2.
* faslg activates fas.
* fas activates daxx.
* daxx activates map3k5/si:ch211-1i11.3.
* map3k5/si:ch211-1i11.3 phosphorylates map2k6.
* tgfb1a group (tgfb1a, tgfb1b, tgfb2, tgfb5, tgfb3) activates tgfbr2b group (tgfbr2b, tgfbr2a, tgfbr2l, tgfbr1b, 125788938 [TGFBR2]).
* tgfbr2b group activates daxx.
* tradd activates traf2b/traf2a.
* tradd indirectly activates casp3b/casp3a.
* casp3b/casp3a activates stk3/103038106 [STK4], pak1/pak2b/pak2a and map3k1.
* traf2b/traf2a activates map4k2/map4k6, map3k5/si:ch211-1i11.3, map3k1 and tab1.
* map3k12/map3k13 phosphorylates map2k7.
* map3k20a/103039485 [ZAK] phosphorylates map2k7.
* akt2 group (akt2, akt3a, akt3b, akt1, 103026930 [AKT]) inhibits map3k5/si:ch211-1i11.3 and map2k4b/map2k4a by phosphorylation.
* ptprr group inhibits mapk8a group and mapk14b group by dephosphorylation.
* gadd45aa group (gadd45aa, gadd45bb, gadd45ga, gadd45ab, gadd45ba, 103039224 [GADD45], 125782414 [GADD45]) activates map3k4.
* map3k4 activates map2k6 by phosphorylation.
* tab2 binds traf6.
* tab2 activates map3k7.
* ecsit binds traf6.
* taok2b group (taok2b, taok1a, taok2a, taok3b, taok1b, taok3a) activates map2k6 by phosphorylation.
* ppm1ba/ppm1bb inhibits map3k7 by dephosphorylation.
* ppp5c inhibits map3k5/si:ch211-1i11.3 by dephosphorylation.
* map2k5 phosphorylates mapk7.
* mapk7 phosphorylates nr4a1/103040841 [NR4A1].

Genes:
* traf6 (103021325): TNF receptor-associated factor 6 [K03175; EC 2.3.2.27]
* efna1b (103021450): ephrin-A1b [K05462]
* hrasa (103021516): HRas proto-oncogene, GTPase a [K02833]
* 103021658: serine/threonine-protein phosphatase 2B catalytic subunit [K04348; EC 3.1.3.16]
* taok2b (103021719): serine/threonine-protein kinase TAO2 isoform X3 [K04429; EC 2.7.11.1]
* tek (103021852): tyrosine-protein kinase receptor Tie-2 isoform X1 [K05121; EC 2.7.10.1]
* june (103021920): junE proto-oncogene, AP-1 transcription factor subunit [K04448]
* rps6ka3b (103021949): ribosomal protein S6 kinase alpha-3 isoform X1 [K04373; EC 2.7.11.1]
* ntf3 (103022071): neurotrophin-3 [K04356]
* 103022197: platelet-derived growth factor subunit A-like [K04359]
* tradd (103022233): tumor necrosis factor receptor type 1-associated DEATH domain protein isoform X1 [K03171]
* cacna1sb (103022292): calcium channel, voltage-dependent, L type, alpha 1S subunit, b [K04857]
* kita (103022298): mast/stem cell growth factor receptor kita isoform X1 [K05091; EC 2.7.10.1]
* 103022553: interleukin 1 receptor accessory protein [K04723]
* kdr (103022603): vascular endothelial growth factor receptor 2 [K05098; EC 2.7.10.1]
* cacng8a (103022608): calcium channel, voltage-dependent, gamma subunit 8a [K04873]
* rap1ab (103022868): ras-related protein rap1ab [K04353]
* 103022888: fibroblast growth factor receptor homolog 1-like [K04362; EC 2.7.10.1]
* pak2b (103022965): serine/threonine-protein kinase PAK 2b isoform X1 [K04410; EC 2.7.11.1]
* ddit3 (103022996): DNA damage-inducible transcript 3 protein [K04452]
* cacng6a (103023114): calcium channel, voltage-dependent, gamma subunit 6a [K04871]
* maptb (103023138): microtubule-associated protein tau isoform X1 [K04380]
* ptpn5 (103023150): tyrosine-protein phosphatase non-receptor type 5 [K18018; EC 3.1.3.48]
* dusp7 (103023165): dual specificity protein phosphatase 7 [K04459; EC 3.1.3.16, 3.1.3.48]
* 103023232: ras-related protein Rac1-like [K04392]
* prkacab (103023241): cAMP-dependent protein kinase catalytic subunit alpha [K04345; EC 2.7.11.11]
* fgf16 (103023376): fibroblast growth factor 16 [K04358]
* akt2 (103023390): RAC-beta serine/threonine-protein kinase [K04456; EC 2.7.11.1]
* cacng7a (103023428): calcium channel, voltage-dependent, gamma subunit 7a [K04872]
* zgc:55558 (103023536): GTPase KRas [K07827]
* nf1a (103023550): neurofibromin isoform X1 [K08052]
* flt3 (103023809): receptor-type tyrosine-protein kinase FLT3 [K05092; EC 2.7.10.1]
* met (103023930): hepatocyte growth factor receptor isoform X1 [K05099; EC 2.7.10.1]
* gna12a (103024018): guanine nucleotide-binding protein subunit alpha-12a [K04346]
* igf2b (103024122): insulin-like growth factor 2b [K13769]
* ppm1na (103024196): protein phosphatase, Mg2+/Mn2+ dependent, 1Na (putative) [K04457; EC 3.1.3.16]
* map2k7 (103024363): dual specificity mitogen-activated protein kinase kinase 7 isoform X1 [K04431; EC 2.7.12.2]
* cacna1eb (103024372): voltage-dependent R-type calcium channel subunit alpha-1E [K04852]
* ppm1ba (103024377): protein phosphatase 1B isoform X1 [K04461; EC 3.1.3.16]
* mapkapk2b (103024512): MAP kinase-activated protein kinase 2b [K04443; EC 2.7.11.1]
* dusp16 (103024574): dual specificity protein phosphatase 16 [K04459; EC 3.1.3.16, 3.1.3.48]
* akt3a (103024575): RAC-gamma serine/threonine-protein kinase [K04456; EC 2.7.11.1]
* tgfb1a (103024607): transforming growth factor, beta 1a [K13375]
* cacna2d2a (103024805): voltage-dependent calcium channel subunit alpha-2/delta-2a isoform X1 [K04859]
* cacna1aa (103024922): voltage-dependent P/Q-type calcium channel subunit alpha-1A isoform X18 [K04344]
* fgfr2 (103024961): fibroblast growth factor receptor 2 isoform X2 [K05093; EC 2.7.10.1]
* prkacaa (103024963): protein kinase, cAMP-dependent, catalytic, alpha, genome duplicate a isoform X1 [K04345; EC 2.7.11.11]
* kitb (103024973): KIT proto-oncogene, receptor tyrosine kinase b isoform X2 [K05091; EC 2.7.10.1]
* ppm1aa (103025067): protein phosphatase 1A isoform X1 [K04457; EC 3.1.3.16]
* ntrk1 (103025260): high affinity nerve growth factor receptor isoform X1 [K03176; EC 2.7.10.1]
* taok1a (103025376): serine/threonine-protein kinase TAO1 [K04429; EC 2.7.11.1]
* casp3b (103025383): caspase-3b [K02187; EC 3.4.22.56]
* raf1a (103025658): raf-1 proto-oncogene, serine/threonine kinase a isoform X1 [K04366; EC 2.7.11.1]
* fgf17 (103025711): fibroblast growth factor 17 isoform X1 [K04358]
* 103025839: persephin [K25416]
* rasgrp2 (103025965): RAS guanyl-releasing protein 2 [K12361]
* prkcbb (103025973): protein kinase C beta type isoform X1 [K19662; EC 2.7.11.13]
* tgfb2 (103026112): transforming growth factor beta-2 proprotein [K13376]
* daxx (103026117): death domain-associated protein 6 isoform X1 [K02308]
* fgf22 (103026177): fibroblast growth factor 22 [K04358]
* 103026214: interleukin-1 beta-like [K04519]
* rps6ka3a (103026282): ribosomal protein S6 kinase alpha-1 [K04373; EC 2.7.11.1]
* map4k3b (103026300): mitogen-activated protein kinase kinase kinase kinase 3 isoform X1 [K04406; EC 2.7.11.1]
* epha2b (103026516): ephrin type-A receptor 2 [K05103; EC 2.7.10.1]
* fgf9 (103026554): fibroblast growth factor 4A [K04358]
* 103026692: artemin [K25415]
* map3k2 (103026704): mitogen-activated protein kinase kinase kinase 2 [K04420; EC 2.7.11.25]
* jun (103026868): transcription factor AP-1 [K04448]
* flna (103026913): filamin-A isoform X1 [K04437]
* 103026930: RAC serine/threonine-protein kinase [K04456; EC 2.7.11.1]
* cacna2d1a (103027187): voltage-dependent calcium channel subunit alpha-2/delta-1a [K04858]
* cacng8b (103027336): voltage-dependent calcium channel gamma-4 subunit [K04873]
* fgf1a (103027348): putative fibroblast growth factor 1 [K18496]
* faslg (103027441): tumor necrosis factor ligand superfamily member 6 [K04389]
* map2k5 (103027486): dual specificity mitogen-activated protein kinase kinase 5 isoform X1 [K04463; EC 2.7.12.2]
* stk3 (103027492): serine/threonine-protein kinase 3 [K04412]
* rras2 (103027563): ras-related protein R-Ras2 [K07830]
* igf3 (103027656): insulin-like growth factor 3 [K13769]
* mapk8ip2 (103027732): C-Jun-amino-terminal kinase-interacting protein 2 isoform X1 [K04435]
* cacng6b (103027859): voltage-dependent calcium channel gamma-6 subunit [K04871]
* cacnb2b (103027860): voltage-dependent L-type calcium channel subunit beta-2b isoform X1 [K04863]
* raf1b (103027930): RAF proto-oncogene serine/threonine-protein kinase [K04366; EC 2.7.11.1]
* atf4a (103027942): cyclic AMP-dependent transcription factor ATF-4 [K04374]
* nlk1 (103027970): nemo-like kinase, type 1 [K04468; EC 2.7.11.24]
* nfkb2 (103027987): nuclear factor NF-kappa-B p100 subunit isoform X1 [K04469]
* erbb3a (103028053): receptor tyrosine-protein kinase erbB-3a isoform X1 [K05084; EC 2.7.10.1]
* atf2 (103028069): cyclic AMP-dependent transcription factor ATF-2 [K04450]
* arrb2a (103028079): arrestin, beta 2a isoform X1 [K04439]
* mapk14b (103028137): mitogen-activated protein kinase 14B isoform X1 [K04441; EC 2.7.11.24]
* mknk1 (103028205): MAP kinase-interacting serine/threonine-protein kinase 1 [K04372; EC 2.7.11.1]
* traf2b (103028261): TNF receptor-associated factor 2 isoform X1 [K03173; EC 2.3.2.27]
* rps6ka1 (103028303): ribosomal protein S6 kinase alpha-1 isoform X1 [K04373; EC 2.7.11.1]
* cacng7b (103028375): voltage-dependent calcium channel gamma-7 subunit [K04872]
* jund (103028386): transcription factor jun-D [K04449]
* map4k3a (103028458): mitogen-activated protein kinase kinase kinase kinase 3 isoform X1 [K04406; EC 2.7.11.1]
* insb (103028544): preproinsulin b [K04526]
* sos1 (103028577): son of sevenless homolog 1 isoform X1 [K03099]
* srfa (103028592): serum response factor a isoform X1 [K04378]
* taok2a (103028598): serine/threonine-protein kinase TAO2 isoform X1 [K04429; EC 2.7.11.1]
* map2k1 (103028644): dual specificity mitogen-activated protein kinase kinase 1 [K04368; EC 2.7.12.2]
* dusp8a (103028645): dual specificity protein phosphatase 8 isoform X1 [K04459; EC 3.1.3.16, 3.1.3.48]
* ret (103028663): proto-oncogene tyrosine-protein kinase receptor Ret [K05126; EC 2.7.10.1]
* cacna1ba (103028778): calcium channel, voltage-dependent, N type, alpha 1B subunit, a isoform X1 [K04849]
* efna5a (103028810): ephrin-A5 [K05462]
* nfatc3a (103029075): nuclear factor of activated T-cells, cytoplasmic 3 isoform X1 [K17333]
* mrasa (103029246): ras-related protein M-Ras [K07831]
* vegfab (103029257): vascular endothelial growth factor Ab isoform X1 [K05448]
* prkacba (103029308): protein kinase, cAMP-dependent, catalytic, beta a isoform X1 [K04345; EC 2.7.11.11]
* 103029321: receptor tyrosine-protein kinase erbB-4 [K05085; EC 2.7.10.1]
* taok3b (103029408): serine/threonine-protein kinase TAO3 [K04429; EC 2.7.11.1]
* fgf18a (103029481): fibroblast growth factor 18a isoform X1 [K04358]
* gadd45aa (103029638): growth arrest and DNA-damage-inducible, alpha, a [K04402]
* dusp4 (103029669): dual specificity protein phosphatase 4 [K04459; EC 3.1.3.16, 3.1.3.48]
* cacng2a (103029856): calcium channel, voltage-dependent, gamma subunit 2a [K04867]
* hspb15 (103029863): heat shock protein, alpha-crystallin-related, b15 [K04455]
* gdnfb (103029900): glial cell line-derived neurotrophic factor [K05452]
* fgfr4 (103029904): fibroblast growth factor receptor 4 [K05095; EC 2.7.10.1]
* fgf20a (103029952): fibroblast growth factor 20a [K04358]
* mapk7 (103030026): mitogen-activated protein kinase 7 [K04464; EC 2.7.11.24]
* angpt2b (103030085): angiopoietin-2b isoform X1 [K05466]
* ins (103030099): insulin [K04526]
* cacna1ea (103030200): voltage-dependent calcium channel R type alpha-1E [K04852]
* nfatc3b (103030248): nuclear factor of activated T-cells, cytoplasmic 3 isoform X1 [K17333]
* dusp6 (103030496): dual specificity protein phosphatase 6 [K21946; EC 3.1.3.16, 3.1.3.48]
* map2k2b (103030512): dual specificity mitogen-activated protein kinase kinase 2b [K04369; EC 2.7.12.2]
* vegfd (103030522): vascular endothelial growth factor D isoform X1 [K05449]
* 103030564: fibroblast growth factor 23-like [K22428]
* ngfa (103030601): neurotrophin-7 [K02582]
* pla2g4f.1 (103030644): cytosolic phospholipase A2 zeta isoform X1 [K16342; EC 3.1.1.4]
* 103030690: voltage-dependent calcium channel alpha-2/delta-2 [K04859]
* fgf20b (103030712): fibroblast growth factor 20b [K04358]
* taok1b (103030718): serine/threonine-protein kinase TAO1 isoform X1 [K04429; EC 2.7.11.1]
* ecsit (103031013): evolutionarily conserved signaling intermediate in Toll pathway, mitochondrial [K04405]
* nfatc1 (103031085): nuclear factor of activated T-cells, cytoplasmic 1 [K04446]
* 103031091: mitogen-activated protein kinase kinase kinase 11 [K04419; EC 2.7.11.25]
* si:dkey-246i14.3 (103031124): ephrin-A4 [K05462]
* mrasb (103031239): ras-related protein M-Ras [K07831]
* map3k8 (103031259): mitogen-activated protein kinase kinase kinase 8 [K04415; EC 2.7.11.25]
* cacnb4a (103031296): voltage-dependent L-type calcium channel subunit beta-4a isoform X1 [K04865]
* cacng4b (103031363): calcium channel, voltage-dependent, gamma subunit 4b [K04869]
* fgf19 (103031426): fibroblast growth factor 19 [K22603]
* efna3b (103031435): ephrin-A3b isoform X1 [K05462]
* map3k10 (103031546): mitogen-activated protein kinase kinase kinase 10 [K04418; EC 2.7.11.25]
* egfra (103031629): epidermal growth factor receptor [K04361; EC 2.7.10.1]
* ngfb (103031633): nerve growth factor [K02582]
* pdgfab (103031683): platelet-derived growth factor alpha polypeptide b [K04359]
* tgfbr2b (103031725): TGF-beta receptor type-2 [K04388; EC 2.7.11.30]
* relb (103031729): transcription factor RelB isoform X1 [K09253]
* gdnfa (103031804): glial cell line-derived neurotrophic factor [K05452]
* map3k20a (103031965): mitogen-activated protein kinase kinase kinase 20 isoform X3 [K04424; EC 2.7.11.25]
* rela (103032041): transcription factor p65 isoform X1 [K04735]
* erbb3b (103032103): receptor tyrosine-protein kinase erbB-3b [K05084; EC 2.7.10.1]
* map3k13 (103032151): mitogen-activated protein kinase kinase kinase 13 isoform X1 [K04422; EC 2.7.11.25]
* 103032203: voltage-dependent calcium channel T type alpha-1I [K04856]
* flt1 (103032355): vascular endothelial growth factor receptor 1 isoform X1 [K05096; EC 2.7.10.1]
* fgf3 (103032375): fibroblast growth factor 3 [K04358]
* cacna2d3a (103032408): voltage-dependent calcium channel subunit alpha-2/delta-3 [K04860]
* ppp3ca (103032478): serine/threonine-protein phosphatase 2B catalytic subunit alpha isoform isoform X1 [K04348; EC 3.1.3.16]
* 103032492: epidermal growth factor receptor isoform X1 [K04361; EC 2.7.10.1]
* tnfa (103032568): tumor necrosis factor a (TNF superfamily, member 2) [K03156]
* cacng1b (103032630): voltage-dependent calcium channel gamma-1 subunit [K04866]
* pdgfbb (103032641): uncharacterized protein pdgfbb [K04359]
* cacna1ia (103032722): voltage-dependent T-type calcium channel subunit alpha-1I [K04856]
* tab2 (103032786): TGF-beta-activated kinase 1 and MAP3K7-binding protein 2 isoform X1 [K04404]
* tgfb3 (103032923): transforming growth factor beta-3 proprotein [K13377]
* map3k5 (103033000): mitogen-activated protein kinase kinase kinase 5 isoform X1 [K04426; EC 2.7.11.25]
* tgfb1b (103033069): transforming growth factor beta-1 proprotein [K13375]
